Organism: Pseudarthrobacter siccitolerans. Proteins placed by automatic annotation (unreviewed entries).

Sub-pathway: (S)-allantoin from urate
Step 1 of 3: factor independent urate hydroxylase (EC 1.7.3.3). Genes: pucL (ARTSIC4J27_661, A0A024GYM9)
  urate + O2 + H2O = 5-hydroxyisourate + H2O2 [RHEA:21368]

Pathway: urate degradation (purine metabolism) in Pseudarthrobacter siccitolerans.
